Pyruvate metabolism in Nocardia transvalensis NBRC 15921
Subsystem of EMBL GEMs Nocardia transvalensis NBRC 15921, a genome-scale metabolic model of Nocardia transvalensis NBRC 15921. It holds 10 reactions and 11 genes.
The model file names no subsystems; reactions are grouped by the subsystem or pathway that their identifiers have in BiGG, VMH, KEGG or MetaCyc, so a group may be only a fragment of its pathway.

- Acetate + ATP <-> Acetyl phosphate + ADP in the cytosol. Acetate kinase (EC 2.7.2.15), encoded by WP_040751338.1.
- Acetyl-CoA + Phosphate <-> Acetyl phosphate + CoA in the cytosol. Phosphotransacetylase (EC 2.3.1.8), encoded by WP_040751340.1.
- Acetate + ATP + CoA -> Acetyl-CoA + AMP + Diphosphate in the cytosol. Acetyl-CoA synthetase (EC 6.2.1.1), encoded by WP_040744911.1 or WP_040750752.1.
- Acetaldehyde + CoA + NAD+ <-> Acetyl-CoA + H+ + NADH in the cytosol. Acetaldehyde dehydrogenase (acetylating) (EC 1.2.1.10), encoded by WP_040752451.1 or WP_051160935.1.
- Acetol + H+ + NADPH -> (S)-Propane-1,2-diol + NADP+ in the cytosol. Aldose reductase (acetol), no gene assigned.
- FAD + L-Malate -> FADH2 + Oxaloacetate in the cytosol. (S)-Malate:(acceptor) oxidoreductase (EC 1.1.5.4), encoded by WP_040749579.1.
- L-Lactate + 2 Ferricytochrome c -> Pyruvate + 2 Ferrocytochrome c C42H53FeN8O6S2 in the cytosol. L LACD, encoded by WP_040753325.1.
- H+ + Pyruvate -> Acetaldehyde + CO2 in the cytosol. Pyruvate decarboxylase (EC 4.1.1.1), encoded by WP_040749437.1.
- Acetaldehyde + H+ + NADH -> Ethanol + NAD+ in the cytosol. Alcohol dehydrogenase  reverse rxn  acetaldehyde   ethanol (EC 1.1.1.71), encoded by WP_040748077.1.
- Ethanol + NAD+ <-> Acetaldehyde + H+ + NADH in the cytosol. Alcohol dehydrogenase (ethanol) (EC 1.1.1.71), encoded by WP_040744185.1 or WP_040748077.1.

Genes: WP_040752451.1, WP_051160935.1, WP_040751338.1, WP_040744911.1, WP_040750752.1, WP_040748077.1, WP_040744185.1, WP_040749579.1, WP_040753325.1, WP_040751340.1, WP_040749437.1